Ethanolamine degradation in Pedobacter frigiditerrae

Class: Amine and polyamine degradation. Proteins placed by automatic annotation (unreviewed entries).

Member: ethanolamine ammonia-lyase (EC 4.3.1.7). Genes: eutB (EZ428_12320, A0A4R0MSU3), eutC (EZ428_12315, A0A4R0MTM3)
  ethanolamine = acetaldehyde + NH4(+) [RHEA:15313]
